Organism: Physcomitrium patens
Source: MapMan bin assignment (MapMan store resource 542)

Genes assigned to this bin (1):
- pp3c15_8550v3.1

MapMan bin: RNA processing > RNA export > TREX/THO ribonucleoparticle (RNP) trafficking complex > THO subcomplex > component THOC3/Tex1
Identifier: 16.3.2.1.3
Parent bin: RNA processing > RNA export > TREX/THO ribonucleoparticle (RNP) trafficking complex > THO subcomplex
